EMBL GEMs Thermicanus aegyptius DSM 12793: Transport, Inner Membrane
Organism: Thermicanus aegyptius DSM 12793
91 reactions and 29 genes.
The model file names no subsystems; reactions are grouped by the subsystem or pathway that their identifiers have in BiGG, VMH, KEGG or MetaCyc, so a group may be only a fragment of its pathway.

1. 1,2 diacylglycerol transport via flipping (periplasm to cytoplasm, n-C12:0) (12DGR120tipp)
   1,2-Diacyl-sn-glycerol (didodecanoyl, n-C12:0) [periplasm] => 1,2-Diacyl-sn-glycerol (didodecanoyl, n-C12:0) [cytosol]

2. 1,2 diacylglycerol transport via flipping (periplasm to cytoplasm, n-C14:0) (12DGR140tipp)
   1,2-Diacyl-sn-glycerol (ditetradecanoyl, n-C14:0) [periplasm] => 1,2-Diacyl-sn-glycerol (ditetradecanoyl, n-C14:0) [cytosol]

3. 1,2 diacylglycerol transport via flipping (periplasm to cytoplasm, n-C16:0) (12DGR160tipp)
   1,2-Diacyl-sn-glycerol (dihexadecanoyl, n-C16:0) [periplasm] => 1,2-Diacyl-sn-glycerol (dihexadecanoyl, n-C16:0) [cytosol]

4. 1,2 diacylglycerol transport via flipping (periplasm to cytoplasm, n-C16:1) (12DGR161tipp)
   1,2-Diacyl-sn-glycerol (dihexadec-9-enoyl, n-C16:1) [periplasm] => 1,2-Diacyl-sn-glycerol (dihexadec-9-enoyl, n-C16:1) [cytosol]

5. 1,2 diacylglycerol transport via flipping (periplasm to cytoplasm, n-C18:0) (12DGR180tipp)
   1,2-Diacyl-sn-glycerol (dioctadecanoyl, n-C18:0) [periplasm] => 1,2-Diacyl-sn-glycerol (dioctadecanoyl, n-C18:0) [cytosol]

6. 1,2 diacylglycerol transport via flipping (periplasm to cytoplasm, n-C18:1) (12DGR181tipp)
   1,2-Diacyl-sn-glycerol (dioctadec-11-enoyl, n-C18:1) [periplasm] => 1,2-Diacyl-sn-glycerol (dioctadec-11-enoyl, n-C18:1) [cytosol]

7. 2-Acyl-sn-glycero-3-phosphoethanolamine (n-C12:0) transporter via facilitated diffusion (periplasm) (2AGPE120tipp)
   2-Acyl-sn-glycero-3-phosphoethanolamine (n-C12:0) [periplasm] => 2-Acyl-sn-glycero-3-phosphoethanolamine (n-C12:0) [cytosol]

8. 2-Acyl-sn-glycero-3-phosphoethanolamine (n-C14:0) transporter via facilitated diffusion (periplasm) (2AGPE140tipp)
   2-Acyl-sn-glycero-3-phosphoethanolamine (n-C14:0) [periplasm] => 2-Acyl-sn-glycero-3-phosphoethanolamine (n-C14:0) [cytosol]

9. 2-Acyl-sn-glycero-3-phosphoethanolamine (n-C14:1) transporter via facilitated diffusion (periplasm) (2AGPE141tipp)
   2-Acyl-sn-glycero-3-phosphoethanolamine (n-C14:1) [periplasm] => 2-Acyl-sn-glycero-3-phosphoethanolamine (n-C14:1) [cytosol]

10. 2-Acyl-sn-glycero-3-phosphoethanolamine (n-C16:0) transporter via facilitated diffusion (periplasm) (2AGPE160tipp)
   2-Acyl-sn-glycero-3-phosphoethanolamine (n-C16:0) [periplasm] => 2-Acyl-sn-glycero-3-phosphoethanolamine (n-C16:0) [cytosol]

11. 2-Acyl-sn-glycero-3-phosphoethanolamine (n-C16:1) transporter via facilitated diffusion (periplasm) (2AGPE161tipp)
   2-Acyl-sn-glycero-3-phosphoethanolamine (n-C16:1) [periplasm] => 2-Acyl-sn-glycero-3-phosphoethanolamine (n-C16:1) [cytosol]

12. 2-Acyl-sn-glycero-3-phosphoethanolamine (n-C18:0) transporter via facilitated diffusion (periplasm) (2AGPE180tipp)
   2-Acyl-sn-glycero-3-phosphoethanolamine (n-C18:0) [periplasm] => 2-Acyl-sn-glycero-3-phosphoethanolamine (n-C18:0) [cytosol]

13. 2-Acyl-sn-glycero-3-phosphoethanolamine (n-C18:1) transporter via facilitated diffusion (periplasm) (2AGPE181tipp)
   2-Acyl-sn-glycero-3-phosphoethanolamine (n-C18:1) [periplasm] => 2-Acyl-sn-glycero-3-phosphoethanolamine (n-C18:1) [cytosol]

14. 2-Acyl-sn-glycero-3-phosphoglycerol (n-C12:0) transporter via facilitated diffusion (periplasm) (2AGPG120tipp)
   2-Acyl-sn-glycero-3-phosphoglycerol (n-C12:0) [periplasm] => 2-Acyl-sn-glycero-3-phosphoglycerol (n-C12:0) [cytosol]

15. 2-Acyl-sn-glycero-3-phosphoglycerol (n-C14:0) transporter via facilitated diffusion (periplasm) (2AGPG140tipp)
   2-Acyl-sn-glycero-3-phosphoglycerol (n-C14:0) [periplasm] => 2-Acyl-sn-glycero-3-phosphoglycerol (n-C14:0) [cytosol]

16. 2-Acyl-sn-glycero-3-phosphoglycerol (n-C16:0) transporter via facilitated diffusion (periplasm) (2AGPG160tipp)
   2-Acyl-sn-glycero-3-phosphoglycerol (n-C16:0) [periplasm] => 2-Acyl-sn-glycero-3-phosphoglycerol (n-C16:0) [cytosol]

17. 2-Acyl-sn-glycero-3-phosphoglycerol (n-C16:1) transporter via facilitated diffusion (periplasm) (2AGPG161tipp)
   2-Acyl-sn-glycero-3-phosphoglycerol (n-C16:1) [periplasm] => 2-Acyl-sn-glycero-3-phosphoglycerol (n-C16:1) [cytosol]

18. 2-Acyl-sn-glycero-3-phosphoglycerol (n-C18:0) transporter via facilitated diffusion (periplasm) (2AGPG180tipp)
   2-Acyl-sn-glycero-3-phosphoglycerol (n-C18:0) [periplasm] => 2-Acyl-sn-glycero-3-phosphoglycerol (n-C18:0) [cytosol]

19. 2-Acyl-sn-glycero-3-phosphoglycerol (n-C18:1) transporter via facilitated diffusion (periplasm) (2AGPG181tipp)
   2-Acyl-sn-glycero-3-phosphoglycerol (n-C18:1) [periplasm] => 2-Acyl-sn-glycero-3-phosphoglycerol (n-C18:1) [cytosol]

20. Na+/Isovalerate symport (periplasm) (3MBt4pp)
   Sodium [periplasm] + 3-Methylbutanoic acid [periplasm] => Sodium [cytosol] + 3-Methylbutanoic acid [cytosol]

21. 4 hydroxyphenylacetate transport in via proton symport periplasm (4HOXPACt2pp)
   H+ [periplasm] + 4-Hydroxyphenylacetate [periplasm] => H+ [cytosol] + 4-Hydroxyphenylacetate [cytosol]
   Genes: WP_028988315.1

22. Acetate reversible transport via proton symport (periplasm) (ACt2rpp)
   Acetate [periplasm] + H+ [periplasm] <=> Acetate [cytosol] + H+ [cytosol]
   Genes: WP_028987479.1

23. D-alanyl-D-alanine (DalaDala) transport via ABC system (periplasm) (ALAALAabcpp)
   ATP [cytosol] + H2O [cytosol] + D-Alanyl-D-alanine [periplasm] => ADP [cytosol] + D-Alanyl-D-alanine [cytosol] + H+ [cytosol] + Phosphate [cytosol]
   Genes: (WP_005586892.1 and WP_028986454.1 and WP_028986455.1 and WP_028986466.1 and WP_039944221.1) or (WP_028986454.1 and WP_028986455.1 and WP_028986466.1 and WP_039944221.1 and WP_084213568.1)

24. L-arginine transport via ABC system (periplasm) (ARGabcpp), EC 3.6.3.21
   ATP [cytosol] + H2O [cytosol] + L-Arginine [periplasm] => ADP [cytosol] + L-Arginine [cytosol] + H+ [cytosol] + Phosphate [cytosol]
   Genes: WP_028987514.1 and WP_028987821.1

25. Arsenite transporter via sodium antiport (periplasm) (ASO3t4pp)
   Arsenite [cytosol] + Sodium [periplasm] => Sodium [cytosol] + Arsenite [periplasm]
   Genes: WP_005586458.1

26. Aspartate transport via proton symport (2 H) (periplasm) (ASPt2_2pp)
   L-Aspartate [periplasm] + 2 H+ [periplasm] => L-Aspartate [cytosol] + 2 H+ [cytosol]
   Genes: WP_028987479.1

27. L-aspartate transport in via proton symport (periplasm) (ASPt2pp)
   L-Aspartate [periplasm] + H+ [periplasm] => L-Aspartate [cytosol] + H+ [cytosol]
   Genes: WP_028986745.1

28. Benzoate transport in via proton symport (periplasm) (BZt1pp)
   H+ [periplasm] + Benzoate [periplasm] => H+ [cytosol] + Benzoate [cytosol]
   Genes: WP_028987479.1

29. L-Cysteinylglycine (Cys-Gly) transport via ABC system (periplasm) (CGLYabcpp)
   ATP [cytosol] + H2O [cytosol] + Cys-Gly [periplasm] => ADP [cytosol] + Cys-Gly [cytosol] + H+ [cytosol] + Phosphate [cytosol]
   Genes: (WP_005586892.1 and WP_028986454.1 and WP_028986455.1 and WP_028986466.1 and WP_039944221.1) or (WP_028986454.1 and WP_028986455.1 and WP_028986466.1 and WP_039944221.1 and WP_084213568.1)

30. CO2 transporter via diffusion (periplasm) (CO2tpp)
   CO2 [periplasm] <=> CO2 [cytosol]
   Genes: none (spontaneous)

31. D-carnitine outward transport (H+ antiport) (CRNDt2rpp)
   D-Carnitine [periplasm] + H+ [periplasm] <=> D-Carnitine [cytosol] + H+ [cytosol]
   Genes: WP_005581873.1

32. L-carnitine outward transport (H+ antiport) (CRNt2rpp)
   L-Carnitine [periplasm] + H+ [periplasm] <=> L-Carnitine [cytosol] + H+ [cytosol]
   Genes: WP_005581873.1

33. Chromate transport via ABC system (periplasm) (CRO4abcpp)
   ATP [cytosol] + H2O [cytosol] + Chromate [periplasm] => ADP [cytosol] + H+ [cytosol] + Phosphate [cytosol] + Chromate [cytosol]

34. D-alanine transport in via proton symport (periplasm) (DALAt2pp)
   D-Alanine [periplasm] + H+ [periplasm] => D-Alanine [cytosol] + H+ [cytosol]
   Genes: WP_052329693.1

35. D-arabinose transport via proton antiport (periplasm) (DARBt3ipp)
   H+ [periplasm] + D Arabinose [cytosol] => H+ [cytosol] + D Arabinose [periplasm]
   Genes: WP_028987033.1

36. Ethanol reversible transport via diffusion (periplasm) (ETOHtrpp)
   Ethanol [periplasm] <=> Ethanol [cytosol]
   Genes: none (spontaneous)

37. Fumarate transport via proton symport (2 H) (periplasm) (FUMt2_2pp)
   Fumarate [periplasm] + 2 H+ [periplasm] => Fumarate [cytosol] + 2 H+ [cytosol]
   Genes: WP_028987479.1

38. D-gluconate transport via proton symport, reversible (periplasm) (GLCNt2rpp)
   D-Gluconate [periplasm] + H+ [periplasm] <=> D-Gluconate [cytosol] + H+ [cytosol]
   Genes: WP_005583951.1

39. L-glutamate transport via proton symport, reversible (periplasm) (GLUt2rpp)
   L-Glutamate [periplasm] + H+ [periplasm] <=> L-Glutamate [cytosol] + H+ [cytosol]
   Genes: WP_028986745.1

40. Glycerol transport via channel (periplasm) (GLYCtpp)
   Glycerol [cytosol] <=> Glycerol [periplasm]
   Genes: none (spontaneous)

41. H2O transport via diffusion (periplasm) (H2Otpp)
   H2O [periplasm] <=> H2O [cytosol]
   Genes: none (spontaneous)

42. Hydrogen transport diffusion (periplasm) (H2tpp)
   H2 [periplasm] <=> H2 [cytosol]
   Genes: none (spontaneous)

43. L-histidine transport via ABC system (periplasm) (HISabcpp), EC 3.6.3.21
   ATP [cytosol] + H2O [cytosol] + L-Histidine [periplasm] => ADP [cytosol] + H+ [cytosol] + L-Histidine [cytosol] + Phosphate [cytosol]
   Genes: WP_028987514.1 and WP_028987821.1

44. L-histidine reversible transport via proton symport (periplasm) (HISt2rpp)
   H+ [periplasm] + L-Histidine [periplasm] <=> H+ [cytosol] + L-Histidine [cytosol]
   Genes: WP_052329693.1

45. L-lysine transport via ABC system (periplasm) (LYSabcpp), EC 3.6.3.21
   ATP [cytosol] + H2O [cytosol] + L-Lysine [periplasm] => ADP [cytosol] + H+ [cytosol] + L-Lysine [cytosol] + Phosphate [cytosol]
   Genes: WP_028987514.1 and WP_028987821.1

46. D-Malate transport via proton symport (2 H) (periplasm) (MALDt2_2pp)
   2 H+ [periplasm] + D-Malate [periplasm] => 2 H+ [cytosol] + D-Malate [cytosol]
   Genes: WP_028987479.1

47. Malate transport via proton symport (2 H) (periplasm) (MALt2_2pp)
   2 H+ [periplasm] + L-Malate [periplasm] => 2 H+ [cytosol] + L-Malate [cytosol]
   Genes: WP_028987479.1

48. Melibiose transport in via symport (periplasm) (MELIBt2pp)
   H+ [periplasm] + Melibiose [periplasm] => H+ [cytosol] + Melibiose [cytosol]
   Genes: WP_028986280.1

49. Methanol reversible transport via diffusion (periplasm) (MEOHtrpp)
   Methanol [periplasm] <=> Methanol [cytosol]
   Genes: none (spontaneous)

50. Nickel transport out via antiport (periplasm) (NI2t4pp)
   Nickel [cytosol] + H+ [periplasm] + Potassium [periplasm] => H+ [cytosol] + Potassium [cytosol] + Nickel [periplasm]

51. Oxaloacetate transport via proton symport 2 H  periplasm (OAAt2_2pp)
   2 H+ [periplasm] + Oxaloacetate [periplasm] => 2 H+ [cytosol] + Oxaloacetate [cytosol]
   Genes: WP_028987479.1

52. Orotate transport via proton symport (2 H) (periplasm) (OROTt2_2pp)
   2 H+ [periplasm] + Orotate [periplasm] => 2 H+ [cytosol] + Orotate [cytosol]
   Genes: WP_028987479.1

53. Phosphatidate transport via ABC system (n-C12:0, periplasm) (PA120abcpp)
   ATP [cytosol] + H2O [cytosol] + 1,2-didodecanoyl-sn-glycerol 3-phosphate [cytosol] => ADP [cytosol] + H+ [cytosol] + Phosphate [cytosol] + 1,2-didodecanoyl-sn-glycerol 3-phosphate [periplasm]
   Genes: WP_028987512.1 or WP_052329975.1

54. Phosphatidate transport via ABC system (n-C14:0, periplasm) (PA140abcpp)
   ATP [cytosol] + H2O [cytosol] + 1,2-ditetradecanoyl-sn-glycerol 3-phosphate [cytosol] => ADP [cytosol] + H+ [cytosol] + Phosphate [cytosol] + 1,2-ditetradecanoyl-sn-glycerol 3-phosphate [periplasm]
   Genes: WP_028987512.1 or WP_052329975.1

55. Phosphatidate transport via ABC system (n-C16:0, periplasm) (PA160abcpp)
   ATP [cytosol] + H2O [cytosol] + 1,2-dihexadecanoyl-sn-glycerol 3-phosphate [cytosol] => ADP [cytosol] + H+ [cytosol] + Phosphate [cytosol] + 1,2-dihexadecanoyl-sn-glycerol 3-phosphate [periplasm]
   Genes: WP_028987512.1 or WP_052329975.1

56. Phosphatidate transport via ABC system (n-C16:1, periplasm) (PA161abcpp)
   ATP [cytosol] + H2O [cytosol] + 1,2-dihexadec-9-enoyl-sn-glycerol 3-phosphate [cytosol] => ADP [cytosol] + H+ [cytosol] + Phosphate [cytosol] + 1,2-dihexadec-9-enoyl-sn-glycerol 3-phosphate [periplasm]
   Genes: WP_028987512.1 or WP_052329975.1

57. Phosphatidate transport via ABC system (n-C18:0, periplasm) (PA180abcpp)
   ATP [cytosol] + H2O [cytosol] + 1,2-dioctadecanoyl-sn-glycerol 3-phosphate [cytosol] => ADP [cytosol] + H+ [cytosol] + Phosphate [cytosol] + 1,2-dioctadecanoyl-sn-glycerol 3-phosphate [periplasm]
   Genes: WP_028987512.1 or WP_052329975.1

58. Phosphatidate transport via ABC system (n-C18:1, periplasm) (PA181abcpp)
   ATP [cytosol] + H2O [cytosol] + 1,2-dioctadec-11-enoyl-sn-glycerol 3-phosphate [cytosol] => ADP [cytosol] + H+ [cytosol] + Phosphate [cytosol] + 1,2-dioctadec-11-enoyl-sn-glycerol 3-phosphate [periplasm]
   Genes: WP_028987512.1 or WP_052329975.1

59. Phenylacetic acid transport via sodium symport MSF (PACt3)
   Sodium [periplasm] + Phenylacetic acid [periplasm] <=> Sodium [cytosol] + Phenylacetic acid [cytosol]

60. Phosphatidylethanolamine transport via ABC system (n-C12:0, periplasm) (PE120abcpp)
   ATP [cytosol] + H2O [cytosol] + Phosphatidylethanolamine (didodecanoyl, n-C12:0) [cytosol] => ADP [cytosol] + H+ [cytosol] + Phosphate [cytosol] + Phosphatidylethanolamine (didodecanoyl, n-C12:0) [periplasm]
   Genes: WP_028987512.1 or WP_052329975.1

61. Phosphatidylethanolamine transport via ABC system (n-C14:0, periplasm) (PE140abcpp)
   ATP [cytosol] + H2O [cytosol] + Phosphatidylethanolamine (ditetradecanoyl, n-C14:0) [cytosol] => ADP [cytosol] + H+ [cytosol] + Phosphate [cytosol] + Phosphatidylethanolamine (ditetradecanoyl, n-C14:0) [periplasm]
   Genes: WP_028987512.1 or WP_052329975.1

62. Phosphatidylethanolamine transport via ABC system (n-C14:1, periplasm) (PE141abcpp)
   ATP [cytosol] + H2O [cytosol] + Phosphatidylethanolamine (ditetradec-7-enoyl, n-C14:1) [cytosol] => ADP [cytosol] + H+ [cytosol] + Phosphate [cytosol] + Phosphatidylethanolamine (ditetradec-7-enoyl, n-C14:1) [periplasm]
   Genes: WP_028987512.1 or WP_052329975.1

63. Phosphatidylethanolamine transport via ABC system (n-C16:0, periplasm) (PE160abcpp)
   ATP [cytosol] + H2O [cytosol] + Phosphatidylethanolamine (dihexadecanoyl, n-C16:0) [cytosol] => ADP [cytosol] + H+ [cytosol] + Phosphate [cytosol] + Phosphatidylethanolamine (dihexadecanoyl, n-C16:0) [periplasm]
   Genes: WP_028987512.1 or WP_052329975.1

64. Phosphatidylethanolamine transport via ABC system (n-C16:1, periplasm) (PE161abcpp)
   ATP [cytosol] + H2O [cytosol] + Phosphatidylethanolamine (dihexadec-9enoyl, n-C16:1) [cytosol] => ADP [cytosol] + H+ [cytosol] + Phosphate [cytosol] + Phosphatidylethanolamine (dihexadec-9enoyl, n-C16:1) [periplasm]
   Genes: WP_028987512.1 or WP_052329975.1

65. Phosphatidylethanolamine transport via ABC system (n-C18:0, periplasm) (PE180abcpp)
   ATP [cytosol] + H2O [cytosol] + Phosphatidylethanolamine (dioctadecanoyl, n-C18:0) [cytosol] => ADP [cytosol] + H+ [cytosol] + Phosphate [cytosol] + Phosphatidylethanolamine (dioctadecanoyl, n-C18:0) [periplasm]
   Genes: WP_028987512.1 or WP_052329975.1

66. Phosphatidylethanolamine transport via ABC system (n-C18:1, periplasm) (PE181abcpp)
   ATP [cytosol] + H2O [cytosol] + Phosphatidylethanolamine (dioctadec-11-enoyl, n-C18:1) [cytosol] => ADP [cytosol] + H+ [cytosol] + Phosphate [cytosol] + Phosphatidylethanolamine (dioctadec-11-enoyl, n-C18:1) [periplasm]
   Genes: WP_028987512.1 or WP_052329975.1

67. Phosphatidylglycerol transport via ABC system (n-C16:0, periplasm) (PG160abcpp)
   ATP [cytosol] + H2O [cytosol] + Phosphatidylglycerol (dihexadecanoyl, n-C16:0) [cytosol] => ADP [cytosol] + H+ [cytosol] + Phosphate [cytosol] + Phosphatidylglycerol (dihexadecanoyl, n-C16:0) [periplasm]
   Genes: WP_028987512.1 or WP_052329975.1

68. Phosphatidylglycerol transport via ABC system (n-C18:1, periplasm) (PG181abcpp)
   ATP [cytosol] + H2O [cytosol] + Phosphatidylglycerol (dioctadec-11-enoyl, n-C18:1) [cytosol] => ADP [cytosol] + H+ [cytosol] + Phosphate [cytosol] + Phosphatidylglycerol (dioctadec-11-enoyl, n-C18:1) [periplasm]
   Genes: WP_028987512.1 or WP_052329975.1

69. Phosphatidylglycerophosphate transport via ABC system (n-C12:0, periplasm) (PGP120abcpp)
   ATP [cytosol] + H2O [cytosol] + Phosphatidylglycerophosphate (didodecanoyl, n-C12:0) [cytosol] => ADP [cytosol] + H+ [cytosol] + Phosphate [cytosol] + Phosphatidylglycerophosphate (didodecanoyl, n-C12:0) [periplasm]
   Genes: WP_028987512.1 or WP_052329975.1

70. Phosphatidylglycerophosphate transport via ABC system (n-C14:0, periplasm) (PGP140abcpp)
   ATP [cytosol] + H2O [cytosol] + Phosphatidylglycerophosphate (ditetradecanoyl, n-C14:0) [cytosol] => ADP [cytosol] + H+ [cytosol] + Phosphate [cytosol] + Phosphatidylglycerophosphate (ditetradecanoyl, n-C14:0) [periplasm]
   Genes: WP_028987512.1 or WP_052329975.1

71. Phosphatidylglycerophosphate transport via ABC system (n-C16:0, periplasm) (PGP160abcpp)
   ATP [cytosol] + H2O [cytosol] + Phosphatidylglycerophosphate (dihexadecanoyl, n-C16:0) [cytosol] => ADP [cytosol] + H+ [cytosol] + Phosphate [cytosol] + Phosphatidylglycerophosphate (dihexadecanoyl, n-C16:0) [periplasm]
   Genes: WP_028987512.1 or WP_052329975.1

72. Phosphatidylglycerophosphate transport via ABC system (n-C16:1, periplasm) (PGP161abcpp)
   ATP [cytosol] + H2O [cytosol] + Phosphatidylglycerophosphate (dihexadec-9-enoyl, n-C16:1) [cytosol] => ADP [cytosol] + H+ [cytosol] + Phosphate [cytosol] + Phosphatidylglycerophosphate (dihexadec-9-enoyl, n-C16:1) [periplasm]
   Genes: WP_028987512.1 or WP_052329975.1

73. Phosphatidylglycerophosphate transport via ABC system (n-C18:0, periplasm) (PGP180abcpp)
   ATP [cytosol] + H2O [cytosol] + Phosphatidylglycerophosphate (dioctadecanoyl, n-C18:0) [cytosol] => ADP [cytosol] + H+ [cytosol] + Phosphate [cytosol] + Phosphatidylglycerophosphate (dioctadecanoyl, n-C18:0) [periplasm]
   Genes: WP_028987512.1 or WP_052329975.1

74. Phosphatidylglycerophosphate transport via ABC system (n-C18:1, periplasm) (PGP181abcpp)
   ATP [cytosol] + H2O [cytosol] + Phosphatidylglycerophosphate (dioctadec-11-enoyl, n-C18:1) [cytosol] => ADP [cytosol] + H+ [cytosol] + Phosphate [cytosol] + Phosphatidylglycerophosphate (dioctadec-11-enoyl, n-C18:1) [periplasm]
   Genes: WP_028987512.1 or WP_052329975.1

75. Na+/Propionate symporter (periplasm) (PPAt4pp)
   Sodium [periplasm] + Propionate (n-C3:0) [periplasm] => Sodium [cytosol] + Propionate (n-C3:0) [cytosol]

76. L-proline reversible transport via proton symport (periplasm) (PROt2rpp)
   H+ [periplasm] + L-Proline [periplasm] <=> H+ [cytosol] + L-Proline [cytosol]
   Genes: WP_005581873.1

77. Putrescine transport via ABC system (periplasm) (PTRCabcpp), EC 3.6.3.31
   ATP [cytosol] + H2O [cytosol] + Putrescine [periplasm] => ADP [cytosol] + H+ [cytosol] + Phosphate [cytosol] + Putrescine [cytosol]
   Genes: WP_028986379.1

78. P XYLtpp (P_XYLtpp)
   P-methyltoluene [periplasm] <=> P-methyltoluene [cytosol]

79. Salmochelin S4 transport via ABC system periplasm (SALCHS4abcpp)
   ATP [cytosol] + H2O [cytosol] + Salmochelin-S4 [cytosol] => ADP [cytosol] + H+ [cytosol] + Phosphate [cytosol] + Salmochelin-S4 [periplasm]
   Genes: WP_005581833.1

80. Thymidine transport in via proton symport (periplasm) (THMDt2pp)
   H+ [periplasm] + Thymidine [periplasm] <=> H+ [cytosol] + Thymidine [cytosol]

81. L-tyrosine reversible transport via proton symport (periplasm) (TYRt2rpp)
   H+ [periplasm] + L-Tyrosine [periplasm] <=> H+ [cytosol] + L-Tyrosine [cytosol]
   Genes: WP_052329693.1

82. Uracil transport in via proton symport (periplasm) (URAt2pp)
   H+ [periplasm] + Uracil [periplasm] => H+ [cytosol] + Uracil [cytosol]
   Genes: WP_028986927.1

83. D-xylose transport via ABC system (periplasm) (XYLabcpp)
   ATP [cytosol] + H2O [cytosol] + D-Xylose [periplasm] => ADP [cytosol] + H+ [cytosol] + Phosphate [cytosol] + D-Xylose [cytosol]
   Genes: WP_028986794.1 and WP_028986795.1 and WP_039944291.1

84. Arsenate reversible transport via symport (periplasm) (ASO4rt2rpp)
   H+ [periplasm] + Arsenate [periplasm] <=> Arsenate [cytosol] + H+ [cytosol]

85. Arsenate transporter via sodium antiport (periplasm) (ASO4t4pp)
   Arsenate [cytosol] + Sodium [periplasm] => Sodium [cytosol] + Arsenate [periplasm]
   Genes: WP_005586458.1

86. Glutathione export via ABC system (cytoplasm to periplasm) (GTHRDabc2pp)
   ATP [cytosol] + Reduced glutathione [cytosol] + H2O [cytosol] => ADP [cytosol] + H+ [cytosol] + Phosphate [cytosol] + Reduced glutathione [periplasm]
   Genes: WP_005587289.1

87. Reduced glutathione via ABC system (periplasm) (GTHRDabcpp)
   ATP [cytosol] + H2O [cytosol] + Reduced glutathione [periplasm] => ADP [cytosol] + Reduced glutathione [cytosol] + H+ [cytosol] + Phosphate [cytosol]
   Genes: WP_039944221.1 and WP_039944227.1 and WP_052330183.1 and WP_084213568.1

88. Indole transport via proton symport, irreversible (periplasm) (INDOLEt2pp)
   H+ [cytosol] + Indole [cytosol] => H+ [periplasm] + Indole [periplasm]
   Genes: WP_028988334.1

89. Indole transport via proton symport, reversible (periplasm) (INDOLEt2rpp)
   H+ [periplasm] + Indole [periplasm] <=> H+ [cytosol] + Indole [cytosol]

90. Succinate transport via proton symport (2 H) (periplasm) (SUCCt2_2pp)
   2 H+ [periplasm] + Succinate [periplasm] => 2 H+ [cytosol] + Succinate [cytosol]
   Genes: WP_028987479.1

91. Succinate transport out via proton antiport (periplasm) (SUCCt3pp)
   Succinate [cytosol] + H+ [periplasm] => H+ [cytosol] + Succinate [periplasm]

Genes: WP_028988315.1, WP_028987479.1, WP_005586892.1, WP_028986454.1, WP_028986455.1, WP_028986466.1, WP_039944221.1, WP_084213568.1, WP_028987514.1, WP_028987821.1, WP_005586458.1, WP_028986745.1, WP_005581873.1, WP_052329693.1, WP_028987033.1, WP_005583951.1, WP_005587289.1, WP_039944227.1, WP_052330183.1, WP_028988334.1, WP_028986280.1, WP_028987512.1, WP_052329975.1, WP_028986379.1, WP_005581833.1, WP_028986927.1, WP_028986794.1, WP_028986795.1, WP_039944291.1